FMN biosynthesis in Nematostella vectensis

Class: Cofactor biosynthesis. Proteins placed by automatic annotation (unreviewed entries).

Sub-pathway: FMN from riboflavin (ATP route)
Step 1 of 1: riboflavin kinase (EC 2.7.1.26). Genes: NEMVEDRAFT_v1g159984 (A7RL68)
  riboflavin + ATP = FMN + ADP + H(+) [RHEA:14357]
